L-arabinose degradation via L-ribulose in Microbacterium mangrovi

Class: Carbohydrate degradation. Proteins placed by automatic annotation (unreviewed entries).

Sub-pathway: D-xylulose 5-phosphate from L-arabinose (bacterial route)
Step 1 of 3: L-arabinose isomerase (EC 5.3.1.4). Genes: araA (LK09_00765, A0A0B2A8M5), araA (LK09_07740, A0A0B2AB12)
  beta-L-arabinopyranose = L-ribulose [RHEA:14821]
